Organism: Phtheirospermum japonicum. Proteins placed by automatic annotation (unreviewed entries).

Member: prostaglandin-E synthase (EC 5.3.99.3). Genes: PHJA_001668100 (A0A830C3D9)
  prostaglandin H2 = prostaglandin E2 [RHEA:12893]
  prostaglandin H2 = (12S)-hydroxy-(5Z,8E,10E)-heptadecatrienoate + malonaldehyde [RHEA:48644]

Pathway: prostaglandin biosynthesis (lipid metabolism) in Phtheirospermum japonicum.
